One subsystem of EMBL GEMs Cnuibacter physcomitrellae XA T, a genome-scale metabolic model of Cnuibacter physcomitrellae XA T: 31 reactions and 32 genes.
The model file names no subsystems; reactions are grouped by the subsystem or pathway that their identifiers have in BiGG, VMH, KEGG or MetaCyc, so a group may be only a fragment of its pathway.

- N2-Acetyl-L-ornithine + H2O => Acetate + Ornithine in the cytosol. Acetylornithine deacetylase (EC 3.5.1.16), encoded by WP_085021149.1.
- Carbamoyl phosphate + Ornithine <=> L-Citrulline + H+ + Phosphate in the cytosol. Ornithine carbamoyltransferase (EC 2.1.3.3), encoded by WP_085019115.1.
- L-Aspartate + ATP + L-Citrulline => AMP + N(omega)-(L-Arginino)succinate + H+ + Diphosphate in the cytosol. Argininosuccinate synthase (EC 6.3.4.5), encoded by WP_085020404.1.
- N(omega)-(L-Arginino)succinate <=> L-Arginine + Fumarate in the cytosol. Argininosuccinate lyase (EC 4.3.2.1), encoded by WP_085019116.1 or WP_085020404.1.
- 2-Oxoglutarate + Ornithine => L-Glutamate + L-Glutamate 5-semialdehyde in the cytosol. Ornithine transaminase (EC 2.6.1.13), encoded by WP_085017870.1.
- L-Glutamate 5-semialdehyde => 1-Pyrroline-5-carboxylate + H+ + H2O in the cytosol. L-glutamate 5-semialdehyde dehydratase (spontaneous), spontaneous (no gene).
- 1-Pyrroline-5-carboxylate + 2 H2O + NAD+ => L-Glutamate + H+ + NADH in the cytosol. 1-pyrroline-5-carboxylate dehydrogenase (EC 1.5.1.12), encoded by WP_085017866.1 or WP_085020392.1.
- Acetyl-CoA + L-Glutamate => N-Acetyl-L-glutamate + CoA + H+ in the cytosol. N-acetylglutamate synthase (EC 2.3.1.1), encoded by WP_085018662.1 or WP_085019113.1.
- N-Acetyl-L-glutamate + ATP => N-Acetyl-L-glutamyl 5-phosphate + ADP in the cytosol. Acetylglutamate kinase (EC 2.7.2.8), encoded by WP_085019114.1.
- N-Acetyl-L-glutamate 5-semialdehyde + NADP+ + Phosphate <=> N-Acetyl-L-glutamyl 5-phosphate + H+ + NADPH in the cytosol. N-acetyl-g-glutamyl-phosphate reductase (EC 1.2.1.38), encoded by WP_085019112.1.
- N2-Acetyl-L-ornithine + 2-Oxoglutarate <=> N-Acetyl-L-glutamate 5-semialdehyde + L-Glutamate in the cytosol. Acetylornithine transaminase (EC 2.6.1.11), encoded by WP_085019987.1 or WP_085021397.1.
- N-Acetyl-L-glutamate 5-semialdehyde + H2O => Acetate + L-Glutamate 5-semialdehyde in the cytosol. N-acetylornithine deacetylase, encoded by WP_085021149.1.
- ATP + L-Glutamate => ADP + L-Glutamate 5-phosphate in the cytosol. Glutamate 5-kinase (EC 2.7.2.11), encoded by WP_085019248.1.
- L-Glutamate 5-phosphate + H+ + NADPH => L-Glutamate 5-semialdehyde + NADP+ + Phosphate in the cytosol. Glutamate-5-semialdehyde dehydrogenase (EC 1.2.1.41), encoded by WP_085019249.1.
- L-Glutamate 5-phosphate + H+ + NADH => L-Glutamate 5-semialdehyde + NAD+ + Phosphate in the cytosol. Glutamate 5 semialdehyde dehydrogenase (EC 1.2.1.41), encoded by WP_085019249.1.
- L-Glutamate + 2-keto-4-methylthiobutyrate => 2-Oxoglutarate + L-Methionine in the cytosol. 2-keto-4-methylthiobutyrate transamination (EC 2.6.1.5, 2.6.1.57), encoded by WP_085020943.1.
- 4-Aminobutanoate + 2-Oxoglutarate => L-Glutamate + Succinic semialdehyde in the cytosol. 4-aminobutyrate transaminase (EC 2.6.1.19), encoded by WP_085019987.1 or WP_085020886.1.
- H2O + NAD+ + Succinic semialdehyde => 2 H+ + NADH + Succinate in the cytosol. Succinate-semialdehyde dehydrogenase (NAD) (EC 1.2.1.24), encoded by WP_085017802.1 or WP_085018108.1 or WP_085020888.1 or WP_085021817.1.
- H2O + NADP+ + Succinic semialdehyde => 2 H+ + NADPH + Succinate in the cytosol. Succinate-semialdehyde dehydrogenase (NADP) (EC 1.2.1.79), encoded by WP_085017802.1 or WP_085018543.1 or WP_085020888.1 or WP_085021600.1 or WP_085021817.1.
- 2-Oxoglutarate + Putrescine => 4-Aminobutanal + L-Glutamate in the cytosol. Putrescine Transaminase (EC 2.6.1.82), no gene assigned.
- 4-Aminobutanal + H2O + NAD+ => 4-Aminobutanoate + 2 H+ + NADH in the cytosol. Aminobutyraldehyde dehydrogenase (EC 1.2.1.3), encoded by WP_085017802.1 or WP_085019394.1 or WP_085019696.1.
- 1-Pyrroline-5-carboxylate + 2 H+ + NADPH => NADP+ + L-Proline in the cytosol. Pyrroline-5-carboxylate reductase (EC 1.5.1.2), encoded by WP_085021315.1.
- FAD + L-Proline => 1-Pyrroline-5-carboxylate + FADH2 + H+ in the cytosol. Proline dehydrogenase (EC 1.5.99.8), encoded by WP_085017866.1 or WP_085020392.1.
- 1-Pyrroline-5-carboxylate + 2 H+ + NADH => NAD+ + L-Proline in the cytosol. Pyrroline-5-carboxylate reductase(nadh) (EC 1.5.99.8), encoded by WP_085021315.1.
- H2O + L-Prolinylglycine => Glycine + L-Proline in the cytosol. Aminopeptidase (pro-gly), encoded by WP_085021441.1.
- 2 ATP + L-Glutamine + H2O + Bicarbonate => 2 ADP + Carbamoyl phosphate + L-Glutamate + 2 H+ + Phosphate in the cytosol. Carbamoyl-phosphate synthase (glutamine-hydrolysing) (EC 6.3.5.5), encoded by WP_085019540.1 or WP_085021438.1.
- 5-Methylthio-D-ribose + ATP => ADP + H+ + 5-Methylthio-5-deoxy-D-ribose 1-phosphate in the cytosol. 5-methylthioribose kinase (EC 2.7.1.100), no gene assigned.
- 5-Methylthio-5-deoxy-D-ribose 1-phosphate <=> 5-Methylthio-5-deoxy-D-ribulose 1-phosphate in the cytosol. 5-methylthioribose-1-phosphate isomerase (EC 5.3.1.23), encoded by WP_085021326.1.
- 5-Methylthio-5-deoxy-D-ribulose 1-phosphate => H2O + 2,3-diketo-5-methylthio-1-phosphopentane in the cytosol. 5-Methylthio-5-deoxy-D-ribulose 1-phosphate dehydratase (EC 4.2.1.109), encoded by WP_085021327.1.
- Glutathionylspermidine + H2O => Reduced glutathione + Spermidine in the cytosol. Glutathionylspermidine amidase (EC 3.5.1.-, 3.5.1.78), encoded by WP_085020507.1.
- ATP + Reduced glutathione + Spermidine => ADP + Glutathionylspermidine + H+ + Phosphate in the cytosol. Glutathionylspermidine synthetase (EC 6.3.1.8, 6.3.1.9), encoded by WP_085020507.1.

Genes: WP_085019987.1, WP_085020886.1, WP_085017802.1, WP_085019394.1, WP_085019696.1, WP_085019114.1, WP_085018662.1, WP_085019113.1, WP_085021149.1, WP_085021397.1, WP_085019112.1, WP_085021441.1, WP_085019116.1, WP_085020404.1, WP_085019540.1, WP_085021438.1, WP_085019249.1, WP_085019248.1, WP_085020507.1, WP_085021327.1, WP_085021326.1, WP_085019115.1, WP_085017870.1, WP_085017866.1, WP_085020392.1, WP_085021315.1, WP_085018108.1, WP_085020888.1, WP_085021817.1, WP_085018543.1, WP_085021600.1, WP_085020943.1

Subsystem: Arginine and proline metabolism